Transport, extracellular in Varibaculum timonense Marseille P3369
Subsystem of EMBL GEMs Varibaculum timonense Marseille P3369, a genome-scale metabolic model of Varibaculum timonense Marseille P3369. It holds 34 reactions and 22 genes.
The model file names no subsystems; reactions are grouped by the subsystem or pathway that their identifiers have in BiGG, VMH, KEGG or MetaCyc, so a group may be only a fragment of its pathway.

- Acetaldehyde [extracellular space] <-> Acetaldehyde [cytosol]. Acetaldehyde reversible transport, spontaneous (no gene).
- N-Acetylneuraminate [extracellular space] + H+ [extracellular space] -> N-Acetylneuraminate [cytosol] + H+ [cytosol]. N-acetylneuraminate proton symport, no gene assigned.
- 2-Oxoglutarate [cytosol] + L-Malate [extracellular space] <-> L-Malate [cytosol] + 2-Oxoglutarate [extracellular space]. Alpha ketoglutaratemalate transporter, encoded by WP_080913126.1.
- L-Alanine [extracellular space] + H+ [extracellular space] <-> L-Alanine [cytosol] + H+ [cytosol]. L alanine reversible transport via proton symport, encoded by WP_080912003.1 or WP_080913789.1 or WP_080913898.1.
- L-Alanine [extracellular space] + Sodium [extracellular space] -> L-Alanine [cytosol] + Sodium [cytosol]. Alanine-Sodium symporter, encoded by WP_080912003.1.
- Benzoate [extracellular space] <-> Benzoate [cytosol]. Benzoate transport (diffusion), spontaneous (no gene).
- 1,5-Diaminopentane [cytosol] + H+ [extracellular space] + L-Lysine [extracellular space] -> H+ [cytosol] + L-Lysine [cytosol] + 1,5-Diaminopentane [extracellular space]. Lysine/Cadaverine antiporter, no gene assigned.
- Citrate [extracellular space] + Sodium [extracellular space] -> Citrate [cytosol] + Sodium [cytosol]. Citrate transport via sodium symport, encoded by WP_080913326.1.
- CO2 [extracellular space] <-> CO2 [cytosol]. CO2 transporter via diffusion, spontaneous (no gene).
- ATP [cytosol] + H2O [cytosol] + Deoxyribose [extracellular space] -> ADP [cytosol] + H+ [cytosol] + Phosphate [cytosol] + Deoxyribose [cytosol]. Deoxyribose transport via ABC system, encoded by WP_080913302.1 and WP_080913303.1 and WP_080913305.1 and WP_080913662.1.
- D-Glucosamine 6-phosphate [extracellular space] <-> D-Glucosamine 6-phosphate [cytosol]. D glucosamine 6 phosphate reversible uniport, no gene assigned.
- D-Glyceraldehyde [extracellular space] <-> D-Glyceraldehyde [cytosol]. Glyceraldehyde facilitated diffusion, encoded by WP_080913358.1.
- Glycerol [cytosol] <-> Glycerol [extracellular space]. Glycerol transport via channel, encoded by WP_080913358.1.
- Glycine [extracellular space] + H+ [extracellular space] <-> Glycine [cytosol] + H+ [cytosol]. Glycine reversible transport via proton symport, encoded by WP_080912003.1.
- Guanine [extracellular space] + H+ [extracellular space] -> Guanine [cytosol] + H+ [cytosol]. Guanine reversible transport via proton symport, encoded by WP_080913724.1.
- H2O [extracellular space] <-> H2O [cytosol]. H2O transport via diffusion, spontaneous (no gene).
- Hydrogen sulfide [extracellular space] <-> Hydrogen sulfide [cytosol]. H2St, spontaneous (no gene).
- H+ [extracellular space] + Hypoxanthine [extracellular space] -> H+ [cytosol] + Hypoxanthine [cytosol]. Hypoxanthine reversible transport via proton symport, encoded by WP_080913724.1.
- H+ [extracellular space] + L-Idonate [extracellular space] <-> H+ [cytosol] + L-Idonate [cytosol]. L-idonate transport via proton symport, reversible (EC 3.6.3), encoded by WP_080912052.1.
- H+ [extracellular space] + Potassium [extracellular space] -> H+ [cytosol] + Potassium [cytosol]. Potassium reversible transport  via proton symport, encoded by WP_080912256.1 or WP_080912958.1 or (WP_080912958.1 and WP_080913008.1).
- H+ [extracellular space] + Melibiose [extracellular space] -> H+ [cytosol] + Melibiose [cytosol]. Melibiose transport in via symport, no gene assigned.
- Sodium [cytosol] + H+ [extracellular space] -> H+ [cytosol] + Sodium [extracellular space]. Sodium proton antiporter  HNA is 11, encoded by WP_080912818.1 or WP_080913335.1.
- 2 Sodium [cytosol] + 3 H+ [extracellular space] -> 3 H+ [cytosol] + 2 Sodium [extracellular space]. Sodium proton antiporter (H:NA is 1.5), encoded by WP_080913911.1.
- Ammonium [extracellular space] <-> Ammonium [cytosol]. Ammonia reversible transport, spontaneous (no gene).
- O2 [extracellular space] <-> O2 [cytosol]. O2 transport  diffusion, spontaneous (no gene).
- Sodium [extracellular space] + (R)-Pantothenate [extracellular space] <-> Sodium [cytosol] + (R)-Pantothenate [cytosol]. Pantothenate sodium symporter, no gene assigned.
- H+ [extracellular space] + L-Proline [extracellular space] <-> H+ [cytosol] + L-Proline [cytosol]. L proline reversible transport via proton symport, encoded by WP_080914369.1.
- Ornithine [cytosol] + Putrescine [extracellular space] <-> Putrescine [cytosol] + Ornithine [extracellular space]. Putrescine/ornithine antiporter, no gene assigned.
- 2 Sodium [extracellular space] + Sulfate [extracellular space] -> 2 Sodium [cytosol] + Sulfate [cytosol]. SO4t4 2, encoded by WP_080914253.1.
- Spermidine [cytosol] + H+ [extracellular space] -> H+ [cytosol] + Spermidine [extracellular space]. Spermidine transport out via proton antiport, no gene assigned.
- H+ [extracellular space] + Succinate [extracellular space] <-> H+ [cytosol] + Succinate [cytosol]. Succinate transport via proton symport, encoded by WP_080913558.1.
- Uracil [extracellular space] <-> Uracil [cytosol]. Uracil transport via facilated diffusion, encoded by WP_080912564.1.
- Urea [extracellular space] <-> Urea [cytosol]. Urea transport via facilitate diffusion, encoded by WP_080913358.1.
- H+ [extracellular space] + Xanthosine [extracellular space] <-> H+ [cytosol] + Xanthosine [cytosol]. Xanthosine transport in via proton symport, no gene assigned.

Genes: WP_080913126.1, WP_080912003.1, WP_080913789.1, WP_080913898.1, WP_080913326.1, WP_080913302.1, WP_080913303.1, WP_080913305.1, WP_080913662.1, WP_080913358.1, WP_080913724.1, WP_080912052.1, WP_080912256.1, WP_080912958.1, WP_080913008.1, WP_080912818.1, WP_080913335.1, WP_080913911.1, WP_080914369.1, WP_080914253.1, WP_080913558.1, WP_080912564.1